Organism: Musa acuminata
Source: MapMan bin assignment (PLAZA 5.0)

Genes assigned to this bin (1):
- Ma05_g13940

MapMan bin: Cell cycle organisation > mitosis and meiosis > meiotic recombination > DNA strand exchange > RAD51c-XRCC3 accessory DSB repair heterodimer > component RAD51C
Identifier: 13.3.5.4.3.1
Parent bin: Cell cycle organisation > mitosis and meiosis > meiotic recombination > DNA strand exchange > RAD51c-XRCC3 accessory DSB repair heterodimer
